Organism: Homo sapiens

Predicted complexes listed under this subunit:
1. CLN5, [this subunit] [hu.MAP3]
2. IGF2R, [this subunit] [hu.MAP3]
3. [this subunit], ADAM9, EXT1 [hu.MAP3]
4. IGF2R, [this subunit], DSC2 [hu.MAP3]
5. [this subunit], ADAM9, EXT1, TSPAN18 [hu.MAP3]
6. TUBB, [this subunit], TUBA4A, TBCE, TBCD [Compleat, NetworkBlast]
7. CPD, BMP4, [this subunit], DSC3, IL20RB, KCT2, ABHD14A, TMEM59 [hu.MAP3]
8. B4GALT5, CPD, [this subunit], DSC3, IL20RB, KCT2, ABHD14A, TMEM59 [hu.MAP3]
9. B4GALT5, CPD, BMP4, [this subunit], DSC3, IL20RB, KCT2, ABHD14A, TMEM59 [hu.MAP3]
10. RAD17, CANX, [this subunit], POLE2, POLE, EDEM1, POLE4, POLE3 [Compleat, NetworkBlast]
11. IMPA2, RAD17, [this subunit], POLE2, POLE, POLE4, POLE3, RRP7A [Compleat, NetworkBlast]
12. IMPA2, RAD17, [this subunit], POLE2, POLE, TOPBP1, POLE4, POLE3 [Compleat, NetworkBlast]
13. B4GALT5, CPD, [this subunit], DSC3, DEPDC1, IL20RB, KCT2, ABHD14A, TMEM59, ITM2B [hu.MAP3]
14. IMPA2, RAD17, [this subunit], POLE2, POLE, EXO5, POLE4, POLE3, BIN2 [Compleat, NetworkBlast]
15. IMPA2, U2SURP, RAD17, [this subunit], POLE2, POLE, SPEN, POLE4, POLE3 [Compleat, NetworkBlast]
16. IMPA2, RAD17, [this subunit], POLE2, POLE, IKZF1, POLE4, POLE3, GINS2 [Compleat, NetworkBlast]
17. IMPA2, RAD17, [this subunit], MAPK10, POLE2, POLE, IKZF1, POLE4, POLE3 [Compleat, NetworkBlast]
18. IMPA2, RAD17, [this subunit], POLE2, POLE, TRMT10C, CARS2, POLE4, POLE3 [Compleat, NetworkBlast]
19. CIT, LMNA, TUBG1, FKBP2, [this subunit], PLK1, CDKN3, CNTRL, ZNF426, TBC1D13, TUBGCP4, NINL [Compleat, NetworkBlast]
20. ERCC2, ERCC3, ERCC5, GTF2H1, [this subunit], CDK7, CCNH, MNAT1, NTHL1, GTF2H2, GTF2H3, GTF2H5, GTF2H4, MYH4 [Compleat, NetworkBlast]
21. CORT, B4GALT5, CPD, MMP10, CLU, BMP4, NMU, [this subunit], LMAN1, DSC3, DEPDC1, IL20RB, KCT2, ABHD14A, TMEM59, GPAM, TMEM59L, ITM2B [hu.MAP3]
22. SPR, MTREX, [this subunit], EXOSC10, EXOSC9, EXOSC2, C1D, EXOSC7, EXOSC6, DIS3L, EXOSC8, EXOSC4, EXOSC5, DIS3, EXOSC1 [Compleat, NetworkBlast]
23. CHMP2A, VPS4B, STAMBP, USP8, [this subunit], C2orf76, CHMP1B, CHMP4A, CHMP4B, CHMP1A, VTA1, CHMP5, VPS4A, CAMK2A, CHMP3 [Compleat, NetworkBlast]

Subunit: HSPA13